L-leucine degradation in Antrostomus carolinensis

Class: Amino-acid degradation. Proteins placed by automatic annotation (unreviewed entries).

Sub-pathway: (S)-3-hydroxy-3-methylglutaryl-CoA from 3-isovaleryl-CoA
Step 1 of 3: isovaleryl-CoA dehydrogenase (EC 1.3.8.4); short-chain acyl-CoA dehydrogenase (EC 1.3.8.1). Genes: N321_08026 (A0A094L490)
  3-methylbutanoyl-CoA + oxidized [electron-transfer flavoprotein] + H(+) = 3-methylbut-2-enoyl-CoA + reduced [electron-transfer flavoprotein] [RHEA:12276]
  butanoyl-CoA + oxidized [electron-transfer flavoprotein] + H(+) = (2E)-butenoyl-CoA + reduced [electron-transfer flavoprotein] [RHEA:24004]
  pentanoyl-CoA + oxidized [electron-transfer flavoprotein] + H(+) = (2E)-pentenoyl-CoA + reduced [electron-transfer flavoprotein] [RHEA:43456]
  hexanoyl-CoA + oxidized [electron-transfer flavoprotein] + H(+) = (2E)-hexenoyl-CoA + reduced [electron-transfer flavoprotein] [RHEA:43464]
